A KEGG organism pathway
Organism: Dreissena polymorpha (zebra mussel) (Eukaryotes > Animals > other Protostomes > Mollusks)
Derived from the reference map by orthology, which does not show that the pathway is active here.

Genes
  127856380: aladin-like [K14320]
  127854458: mRNA export factor GLE1-like [K18723]
  127832385: ATP-dependent RNA helicase DDX19A-like isoform X1 [K18655; EC 5.6.2.7]
  127853593: mRNA export factor-like [K14298]
  127876511: nuclear pore complex protein Nup98-Nup96-like [K14297]
  127837690: nucleoporin 88-like isoform X1 [K14318]
  127879591: ran GTPase-activating protein 1-like [K14319]
  127865757: SUMO-conjugating enzyme UBC9-B isoform X1 [K10577]
  127878889: small ubiquitin-related modifier 3-like [K12160]
  127842211: nuclear pore complex protein Nup160-like isoform X1 [K14303]
  127866559: nuclear pore complex protein Nup85-like isoform X1 [K14304]
  127868974: protein SEC13 homolog [K14004]
  127861902: nuclear pore complex protein Nup107-like [K14301]
  127870767: nuclear pore complex protein Nup133-like [K14300]
  127881112: nucleoporin SEH1-like isoform X1 [K14299]
  127881574: nucleoporin SEH1-like isoform X1 [K14299]
  127848469: nucleoporin Nup43-like isoform X1 [K14305]
  127848817: nucleoporin Nup37-like [K14302]
  127882065: nuclear pore glycoprotein p62-like isoform X1 [K14306]
  127879004: nucleoporin p58/p45-like [K14307]
  127863434: nucleoporin p54-like [K14308]
  127849556: nuclear pore complex protein Nup205-like isoform X1 [K14310]
  127849876: LOW QUALITY PROTEIN: nuclear pore complex protein Nup205-like [K14310]
  127837454: nucleoporin NUP188-like [K14311]
  127839328: nucleoporin NUP188-like [K14311]
  127862641: nuclear pore complex protein Nup155-like [K14312]
  127844720: LOW QUALITY PROTEIN: nuclear pore complex protein Nup93-like [K14309]
  127862171: nucleoporin NUP35-like isoform X1 [K14313]
  127836367: nuclear pore membrane glycoprotein 210-like isoform X1 [K14314]
  127879512: transmembrane protein 33-like [K20724]
  127879513: transmembrane protein 33-like [K20724]
  127861476: nucleoprotein TPR-like [K09291]
  127872363: nuclear pore complex protein Nup50-like [K14295]
  127852787: importin subunit alpha-1-like [K15043]
  127853653: importin subunit alpha-1-like [K15043]
  127833589: importin subunit alpha-4-like [K23583]
  127851829: importin subunit alpha-7-like [K15042]
  127861681: uncharacterized protein LOC127861681 [K15042]
  127844263: importin subunit beta-1-like isoform X1 [K14293]
  127862992: transportin-1-like [K18752]
  127862597: transportin-1-like [K18752]
  127850079: transportin-3-like [K15436]
  127844931: importin-4-like [K20221]
  127871411: importin-7-like [K20223]
  127880258: importin-9-like isoform X1 [K20224]
  127878090: LOW QUALITY PROTEIN: importin-11-like [K25201]
  127855256: importin-13-like [K25202]
  127857673: exportin-1-like [K14290]
  127862014: exportin-2-like isoform X1 [K18423]
  127881227: exportin-T-like isoform X1 [K14288]
  127850200: exportin-4-like isoform X1 [K25203]
  127868890: exportin-6-like [K25204]
  127868902: exportin-6-like [K25204]
  127841216: exportin-7-like [K18460]
  127855001: GTP-binding nuclear protein Ran [K07936]
  127833365: elongation factor 1-alpha-like [K03231]
  127858405: elongation factor 1-alpha [K03231]
  127850175: nuclear cap-binding protein subunit 1-like [K12882]
  127834448: nuclear cap-binding protein subunit 2-like isoform X1 [K12883]
  127858011: 60S ribosomal export protein NMD3-like [K07562]
  127876923: RNA-binding protein 8A-like [K12876]
  127853121: protein mago nashi homolog 2 [K12877]
  127862144: protein mago nashi homolog 2 [K12877]
  127872907: eukaryotic initiation factor 4A-III [K13025; EC 5.6.2.7]
  127850840: histone deacetylase complex subunit SAP18-like [K14324]
  127868420: THO complex subunit 4-like [K12881]
  127877722: regulator of nonsense transcripts 1-like [K14326; EC 5.6.2.5, 5.6.2.3]
  127832256: regulator of nonsense transcripts 2-like isoform X1 [K14327]
  127875036: nuclear RNA export factor 1-like [K14284]
  127877967: NTF2-related export protein 2-like [K14285]
  127837531: spliceosome RNA helicase DDX39B [K12812; EC 5.6.2.7]
  127863634: partner of Y14 and mago-like isoform X1 [K14294]
  127877263: partner of Y14 and mago-like [K14294]
  127861482: THO complex subunit 1-like [K12878]
  127876177: LOW QUALITY PROTEIN: THO complex subunit 2-like [K12879]
  127846561: LOW QUALITY PROTEIN: THO complex subunit 5 homolog [K13174]
  127865210: THO complex subunit 6 homolog isoform X1 [K13175]
  127858911: THO complex subunit 7 homolog [K13176]
  127843201: THO complex subunit 3-like [K12880]

The pathway described above: Nucleocytoplasmic transport - Dreissena polymorpha (zebra mussel)
KEGG pathway dpol03013
Class: Genetic Information Processing > Translation

The exchange of molecules between the nucleus and cytoplasm is mediated through nuclear pore complexes (NPCs) embedded in the nuclear envelope. The NPC is composed of highly conserved, distinct structural modules: the inner pore ring, the cytoplasmic and nuclear rings as well as the cytoplasmic filaments and the nuclear basket. Nuclear transport receptors (e.g. importins and exportins) mediate translocation of cargos through the NPC. Cargo proteins harbouring a nuclear export signal (NES) bind to exportins and Ran-GTP to form an export complex in the nucleoplasm. Nuclear export of bulk mRNA is provided by the non-karyopherin transport proteins TAP-p15 in a Ran-GTP-independent manner. Several EJC factors are known to function in mRNA export.
